Carbohydrate metabolism > starch metabolism > biosynthesis > starch synthase activities > starch synthase (SSI)
Trifolium pratense, MapMan bin assignment (PLAZA 5.0)

Identifier: 3.2.2.4.1
Parent bin: Carbohydrate metabolism > starch metabolism > biosynthesis > starch synthase activities

Genes assigned to this bin (1):
- TPR.G19389
